A KEGG organism pathway
Organism: Balaenoptera musculus (blue whale) (Eukaryotes > Animals > Mammals > Artiodactyla)
The steps and any description are KEGG's general ones. This genome's genes are matched to them by orthology.

Interactions and regulation (reference wiring, genes placed by orthology):
* Key: -> activation, -| inhibition, => induced expression, =| repressed expression, --- binding, -+- dissociation, ..> indirect effect, -/- lost interaction, ... state change.
* CASP3/118889206 [CASP3] -> XKR9 group (XKR9, XKR7, XKR4, XKR6)
* CASP3/118889206 [CASP3] -| ATP8A1 group (ATP8A1, ATP11A, ATP11C, ATP11B, 118884388 [DRS2])
* XKR9 group --- BSG
* XKR9 group ... Phosphatidylserine
* Phosphatidylserine --- MFGE8; GAS6; PROS1; ADGRB1; TIMD4/HAVCR1/HAVCR2; AGER; STAB1/STAB2
* MFGE8 --- ITGAV
* ITGAV --- ITGB3/ITGB5
* ITGB3/ITGB5 --- PTK2
* PTK2 phosphorylates BCAR1
* BCAR1 --- CRK/CRKL
* CRK/CRKL -> DOCK1 (binding/association)
* DOCK1 -> RAC1/118904177 [RAC1]
* RAC1/118904177 [RAC1] -> ABCA1
* GAS6 --- MERTK; AXL; TYRO3
* MERTK -> MAPK3/MAPK1 (indirect effect)
* MAPK3/MAPK1 => PTGS2; ATP2A1/ATP2A3/ATP2A2 (indirect effect)
* PTGS2 -> Prostaglandin E2 (indirect effect)
* Prostaglandin E2 -> PTGER2/PTGER4
* PTGER2/PTGER4 -> CREB1 (indirect effect)
* CREB1 => TGFB1
* ATP2A1/ATP2A3/ATP2A2 -| CAMK2G group (CAMK2G, CAMK2A, CAMK2D, CAMK2B) (indirect effect)
* CAMK2G group phosphorylates MAPK11 group (MAPK11, MAPK12, MAPK13, MAPK14)
* MAPK11 group phosphorylates MAPKAPK2
* MAPKAPK2 ... ALOX5 (phosphorylation)
* AXL --- ELMO1
* ELMO1 --- DOCK1
* TYRO3 --- ELMO1
* PROS1 --- MERTK; TYRO3
* ADGRB1 --- ELMO1
* TIMD4/HAVCR1/HAVCR2 -> RAC1/118904177 [RAC1]
* AGER --- RAC1/118904177 [RAC1]
* STAB1/STAB2 --- GULP1
* GULP1 -> RAC1/118904177 [RAC1]
* ATP8A1 group --- CDC50B/CDC50A/118894764 [TMEM30]
* ATP8A1 group ... Phosphatidylserine
* ATP --- P2RY2 group (P2RY2, P2RY6, P2RY12, 118893958 [P2RY2])
* UTP --- P2RY2 group
* Sphingosine 1-phosphate --- S1PR1
* S1PR1 -> NFATC2 group (NFATC2, NFATC1, NFATC3, NFATC4)
* NFATC2 group => HIF1A/ARNT
* HIF1A/ARNT => EPO
* EPO --- EPOR
* EPOR -> JAK2
* JAK2 phosphorylates MAPK3/MAPK1
* MAPK3/MAPK1 -> CEBPB
* CEBPB => PPARG
* PPARG --- RXRA
* PPARG => MERTK; GAS6; MFGE8; 118900697 [CD36]/118901172 [CD36]
* CX3CL1 --- CX3CR1
* CX3CR1 => MERTK (indirect effect)
* THBS1 --- 118900697 [CD36]/118901172 [CD36]
* 118900697 [CD36]/118901172 [CD36] -> MAP2K1/MAP2K2 (indirect effect)
* MAP2K1/MAP2K2 phosphorylates MAPK3/MAPK1
* ANO6 group (ANO6, ANO3, ANO4, ANO5, ANO7, ANO9, 118881734 [ANO7]) ... Phosphatidylserine
* CALR/118883801 [CALR]/118897193 [CALR] --- LRP1; C1QA
* C1QA --- LRP1; SCARF1
* LRP1 --- GULP1
* SCARF1 --- GULP1
* PECAM1 --- PECAM1
* PECAM1 -> PTPN6
* ADAM17/ADAM10/ADAM9 -| MERTK
* MEGF11/MEGF10 --- C1QA; GULP1
* 118885076 [SIGLEC10] -> PTPN6; PTPN11/118894689 [PTPN11]
* RAB5A group (RAB5A, RAB5B, RAB5C, 118895818 [RAB5A], 118895832 [RAB5B]) --- TGFBRAP1 group (TGFBRAP1, VPS8, VPS11, VPS16, VPS18, VPS33A)
* S-Adenosyl-L-methionine -> DNMT3A
* DNMT3A -| DUSP5 group (DUSP5, DUSP4, DUSP8, DUSP16, DUSP7, DUSP2) (indirect effect)
* DUSP5 group -| MAPK3/MAPK1
* NAD+ -> SIRT1
* SIRT1 -> PBX1
* PBX1 => IL10
* SLC66A1 ... L-Arginine
* VPS11 group (VPS11, VPS16, VPS18, VPS33A, VPS39, VPS41) --- RAB7A/RAB7B
* LIPA -> NR1H3/NR1H2; PPARD/PPARG
* NR1H3/NR1H2 => ALOX15; ABCA1; TGFB1
* PLA2G15 -> PPARD/PPARG

Genes:
* 118885287: cytochrome b-c1 complex subunit Rieske, mitochondrial [K00411; EC 7.1.1.8]
* ALOX15 (118887047): polyunsaturated fatty acid lipoxygenase ALOX15 [K00460; EC 1.13.11.33]
* ALOX5 (118882474): polyunsaturated fatty acid 5-lipoxygenase isoform X1 [K00461; EC 1.13.11.34]
* LIPA (118882381): lysosomal acid lipase/cholesteryl ester hydrolase isoform X1 [K01052; EC 3.1.1.13]
* CASP1 (118899438): caspase-1 [K01370; EC 3.4.22.36]
* ARG2 (118890131): arginase-2, mitochondrial [K01476; EC 3.5.3.1]
* ARG1 (118904956): arginase-1 isoform X1 [K01476; EC 3.5.3.1]
* 118895617: LOW QUALITY PROTEIN: ornithine decarboxylase-like [K01581; EC 4.1.1.17]
* ODC1 (118906308): ornithine decarboxylase [K01581; EC 4.1.1.17]
* CASP3 (118887867): caspase-3 [K02187; EC 3.4.22.56]
* 118889206: caspase-3-like isoform X1 [K02187; EC 3.4.22.56]
* PANX1 (118899733): pannexin 1 [K03443]
* PROS1 (118894755): protein S [K03908]
* C1QA (118889661): complement C1q subcomponent subunit A [K03986]
* CX3CR1 (118903853): CX3C chemokine receptor 1 [K04192]
* PTGER2 (118890549): prostaglandin E2 receptor EP2 subtype [K04259]
* PTGER4 (118893527): prostaglandin E2 receptor EP4 subtype [K04261]
* 118893958: LOW QUALITY PROTEIN: P2Y purinoceptor 4-like [K04269]
* P2RY2 (118899185): P2Y purinoceptor 2 [K04269]
* P2RY6 (118899938): P2Y purinoceptor 6 [K04272]
* S1PR1 (118881811): sphingosine 1-phosphate receptor 1 [K04288]
* P2RY12 (118894639): P2Y purinoceptor 12 [K04298]
* MAP2K1 (118891063): dual specificity mitogen-activated protein kinase kinase 1 [K04368; EC 2.7.12.2]
* MAP2K2 (118892655): dual specificity mitogen-activated protein kinase kinase 2 isoform X1 [K04369; EC 2.7.12.2]
* MAPK3 (118880663): mitogen-activated protein kinase 3 isoform X1 [K04371; EC 2.7.11.24]
* MAPK1 (118906690): mitogen-activated protein kinase 1 [K04371; EC 2.7.11.24]
* RAC1 (118881721): ras-related C3 botulinum toxin substrate 1 isoform X1 [K04392]
* 118904177: ras-related C3 botulinum toxin substrate 1-like [K04392]
* CASP7 (118883059): caspase-7 isoform X1 [K04397; EC 3.4.22.60]
* CRK (118886751): adapter molecule crk isoform X1 [K04438]
* CRKL (118906942): crk-like protein [K04438]
* MAPK11 (118901762): mitogen-activated protein kinase 11 isoform X1 [K04441; EC 2.7.11.24]
* MAPK12 (118901763): mitogen-activated protein kinase 12 isoform X1 [K04441; EC 2.7.11.24]
* MAPK13 (118904356): mitogen-activated protein kinase 13 isoform X1 [K04441; EC 2.7.11.24]
* MAPK14 (118904357): mitogen-activated protein kinase 14 isoform X1 [K04441; EC 2.7.11.24]
* MAPKAPK2 (118892494): MAP kinase-activated protein kinase 2 isoform X1 [K04443; EC 2.7.11.1]
* NFATC1 (118879837): nuclear factor of activated T-cells, cytoplasmic 1 [K04446]
* JAK2 (118896614): tyrosine-protein kinase JAK2 isoform X1 [K04447; EC 2.7.10.2]
* DUSP5 (118882948): dual specificity protein phosphatase 5 [K04459; EC 3.1.3.16, 3.1.3.48]
* DUSP4 (118887966): dual specificity protein phosphatase 4 [K04459; EC 3.1.3.16, 3.1.3.48]
* DUSP8 (118899318): dual specificity protein phosphatase 8 isoform X1 [K04459; EC 3.1.3.16, 3.1.3.48]
* DUSP16 (118902275): dual specificity protein phosphatase 16 [K04459; EC 3.1.3.16, 3.1.3.48]
* DUSP7 (118903163): dual specificity protein phosphatase 7 [K04459; EC 3.1.3.16, 3.1.3.48]
* DUSP2 (118906052): dual specificity protein phosphatase 2 [K04459; EC 3.1.3.16, 3.1.3.48]
* PPARD (118903437): peroxisome proliferator-activated receptor delta [K04504]
* CAMK2G (118882319): calcium/calmodulin-dependent protein kinase type II subunit gamma isoform X1 [K04515; EC 2.7.11.17]
* CAMK2A (118892452): calcium/calmodulin-dependent protein kinase type II subunit alpha isoform X1 [K04515; EC 2.7.11.17]
* CAMK2D (118895538): calcium/calmodulin-dependent protein kinase type II subunit delta isoform X1 [K04515; EC 2.7.11.17]
* CAMK2B (118900706): calcium/calmodulin-dependent protein kinase type II subunit beta isoform X1 [K04515; EC 2.7.11.17]
* LRP1 (118901924): low-density lipoprotein receptor-related protein 1 (alpha-2-macroglobulin receptor) [K04550]
* ADGRB1 (118883219): adhesion G protein-coupled receptor B1 isoform X1 [K04596]
* SPHK2 (118884818): sphingosine kinase 2 isoform X1 [K04718; EC 2.7.1.91]
* SPHK1 (118887196): sphingosine kinase 1 isoform X1 [K04718; EC 2.7.1.91]
* EPOR (118892893): erythropoietin receptor [K05079]
* AXL (118885763): tyrosine-protein kinase receptor UFO isoform X1 [K05115; EC 2.7.10.1]
* TYRO3 (118891015): tyrosine-protein kinase receptor TYRO3 isoform X1 [K05116; EC 2.7.10.1]
* MERTK (118906306): tyrosine-protein kinase Mer [K05117; EC 2.7.10.1]
* EPO (118881441): erythropoietin [K05437]
* IL10 (118900644): interleukin 10 [K05443]
* GAS6 (118884168): growth arrest-specific 6 [K05464]
* CX3CL1 (118885742): C-X3-C motif chemokine 1 [K05508]
* ABCA1 (118896875): ATP-binding cassette, subfamily A (ABC1), member 1 [K05641]
* PTPN6 (118901760): tyrosine-protein phosphatase non-receptor type 6 isoform X1 [K05697; EC 3.1.3.48]
* PTK2 (118883713): focal adhesion kinase 1 isoform X1 [K05725; EC 2.7.10.2]
* BCAR1 (118885184): breast cancer anti-estrogen resistance 1 [K05726]
* ATP2A1 (118881497): sarcoplasmic/endoplasmic reticulum calcium ATPase 1 isoform X1 [K05853; EC 7.2.2.10]
* ATP2A3 (118887455): sarcoplasmic/endoplasmic reticulum calcium ATPase 3 isoform X1 [K05853; EC 7.2.2.10]
* ATP2A2 (118906808): sarcoplasmic/endoplasmic reticulum calcium ATPase 2 isoform X1 [K05853; EC 7.2.2.10]
* CREB1 (118898344): cyclic AMP-responsive element-binding protein 1 isoform X1 [K05870]
* ADAM17 (118905722): disintegrin and metalloproteinase domain-containing protein 17 isoform X1 [K06059; EC 3.4.24.86]
* PLA2G15 (118885675): phospholipase A2 group XV isoform X1 [K06129; EC 3.1.1.5]
* 118900697: platelet glycoprotein 4 [K06259]
* 118901172: platelet glycoprotein 4-like [K06259]
* CD47 (118894157): CD47 antigen (Rh-related antigen, integrin-associated signal transducer) [K06266]
* PECAM1 (118886308): platelet/endothelial cell adhesion molecule [K06471]
* ITGAV (118898185): integrin alpha-V isoform X1 [K06487]
* ITGB3 (118886865): integrin beta-3 [K06493]
* BSG (118892988): basigin [K06535]
* ITGB5 (118894989): integrin beta 5 [K06588]
* ADAM10 (118890218): disintegrin and metalloproteinase domain-containing protein 10 isoform X1 [K06704; EC 3.4.24.81]
* 118885076: sialic acid binding Ig-like lectin 10 [K06749]
* ADAM9 (118887836): disintegrin and metalloproteinase domain-containing protein 9 [K06834; EC 3.4.24.-]
* 118894689: tyrosine-protein phosphatase non-receptor type 11-like [K07293; EC 3.1.3.48]
* PTPN11 (118906777): tyrosine-protein phosphatase non-receptor type 11 isoform X1 [K07293; EC 3.1.3.48]
* SLC2A1 (118902459): solute carrier family 2, facilitated glucose transporter member 1 [K07299]
* RAB14 (118896751): ras-related protein Rab-14 [K07881]
* RAB5A (118894315): ras-related protein Rab-5A [K07887]
* 118895818: ras-related protein Rab-5A-like [K07887]
* 118895832: ras-related protein Rab-5B-like [K07888]
* RAB5B (118901740): ras-related protein Rab-5B [K07888]
* RAB5C (118886997): ras-related protein Rab-5C [K07889]
* RAB7A (118903434): ras-related protein Rab-7a [K07897; EC 3.6.5.2]
* RAB7B (118894652): Ras-related protein Rab-7B [K07898]
* RAB17 (118898532): Ras-related protein Rab-17 [K07909]
* 118883801: LOW QUALITY PROTEIN: calreticulin-like [K08057]
* CALR (118892014): calreticulin [K08057]
* 118897193: LOW QUALITY PROTEIN: calreticulin-like [K08057]
* 118893107: monocarboxylate transporter 1 [K08179]
* 118893116: monocarboxylate transporter 1-like isoform X1 [K08179]
* HIF1A (118890944): hypoxia-inducible factor 1 alpha [K08268]
* GPR132 (118889955): LOW QUALITY PROTEIN: probable G-protein coupled receptor 132 [K08426]
* RXRA (118896730): retinoic acid receptor RXR-alpha isoform X1 [K08524]
* PPARG (118903688): peroxisome proliferator-activated receptor gamma isoform X1 [K08530]
* NR1H2 (118885107): liver X receptor beta [K08535]
* NR1H3 (118899131): liver X receptor alpha [K08536]
* CPT1A (118898953): carnitine O-palmitoyltransferase 1, liver isoform [K08765; EC 2.3.1.21]
* ARNT (118899159): aryl hydrocarbon receptor nuclear translocator [K09097]
* PBX1 (118899060): pre-B-cell leukemia transcription factor 1 [K09355]
* CEBPB (118881094): CCAAT/enhancer binding protein (C/EBP), beta [K10048]
* CH25H (118882384): cholesterol 25-hydroxylase [K10223; EC 1.14.99.38]
* SIRT1 (118882663): NAD-dependent protein deacetylase sirtuin-1 isoform X1 [K11411; EC 2.3.1.286]
* PTGS2 (118884708): LOW QUALITY PROTEIN: prostaglandin G/H synthase 2 [K11987; EC 1.14.99.1]
* ELMO1 (118900693): engulfment and cell motility protein 1 [K12366]
* 118889154: LOW QUALITY PROTEIN: serine/threonine-protein kinase Sgk1-like [K13302; EC 2.7.11.1]
* SGK1 (118905080): serine/threonine-protein kinase Sgk1 isoform X1 [K13302; EC 2.7.11.1]
* TGFB1 (118885169): transforming growth factor beta-1 [K13375]
* DOCK1 (118882505): dedicator of cytokinesis protein 1 [K13708]
* 118884388: phospholipid-transporting ATPase IB isoform X1 [K14802; EC 7.6.2.1]
* ATP8A1 (118895490): phospholipid-transporting ATPase IA isoform X1 [K14802; EC 7.6.2.1]
* PLA2G6 (118902365): 85/88 kDa calcium-independent phospholipase A2 isoform X1 [K16343; EC 3.1.1.4]
* THBS1 (118889690): thrombospondin 1 [K16857]
* MFGE8 (118890863): lactadherin [K17253]
* NFATC2 (118881826): nuclear factor of activated T-cells, cytoplasmic 2 [K17332]
* NFATC3 (118885672): nuclear factor of activated T-cells, cytoplasmic 3 [K17333]
* NFATC4 (118890885): nuclear factor of activated T-cells, cytoplasmic 4 [K17334]
* DNMT3A (118905924): DNA (cytosine-5)-methyltransferase 3A isoform X1 [K17398; EC 2.1.1.37]
* STAB2 (118902139): stabilin-2 [K19013]
* STAB1 (118903972): stabilin-1 [K19020]
* ANO5 (118899458): anoctamin-5 [K19480]
* ANO3 (118899877): anoctamin-3 [K19498]
* ANO4 (118902178): anoctamin-4 [K19499]
* ANO6 (118901764): anoctamin-6 [K19500]
* 118881734: anoctamin-7 [K19501]
* ANO7 (118898011): anoctamin-7 [K19501]
* ANO9 (118899252): anoctamin-9 [K19503]
* CPT1B (118902112): carnitine O-palmitoyltransferase 1, muscle isoform isoform X1 [K19523; EC 2.3.1.21]
* CPT1C (118884994): carnitine O-palmitoyltransferase 1, brain isoform isoform X1 [K19524; EC 2.3.1.21]
* AGER (118904553): receptor for advanced glycosylation end products [K19722]
* TGFBRAP1 (118905977): vacuolar protein sorting-associated protein 3 [K20177]
* VPS8 (118894431): vacuolar protein sorting-associated protein 8 [K20178]
* VPS11 (118899015): vacuolar protein sorting-associated protein 11 [K20179]
* VPS16 (118881122): vacuolar protein sorting-associated protein 16 [K20180]
* VPS18 (118890533): vacuolar protein sorting-associated protein 18 [K20181]
* VPS33A (118906760): vacuolar protein sorting-associated protein 33A [K20182]
* VPS39 (118891310): Vam6/Vps39-like protein vacuolar protein sorting-associated protein 39 [K20183]
* VPS41 (118900852): vacuolar protein sorting-associated protein 41 [K20184]
* HAVCR1 (118892548): hepatitis A virus cellular receptor 1 [K20413]
* HAVCR2 (118892804): hepatitis A virus cellular receptor 2 [K20414]
* GULP1 (118898525): PTB domain-containing engulfment adapter protein 1 [K23285]
* SLC66A1 (118886441): solute carrier family 66 (lysosomal lysine-arginine transporter), member 1 [K23678]
* MEGF11 (118889545): multiple epidermal growth factor-like domains protein 11 isoform X1 [K24068]
* MEGF10 (118891690): multiple epidermal growth factor-like domains protein 10 [K24068]
* SCARF1 (118887471): scavenger receptor class F member 1 isoform X1 [K24318]
* XKR7 (118881745): XK-related protein 4/6/7 [K26811]
* XKR4 (118883745): XK-related protein 4/6/7 [K26811]
* XKR6 (118897517): XK-related protein 4/6/7 [K26811]
* XKR9 (118883650): XK-related protein 9 [K26814]
* ATP11A (118884088): probable phospholipid-transporting ATPase IH isoform X1 [K26934; EC 7.6.2.1]
* ATP11C (118888722): phospholipid-transporting ATPase IG isoform X1 [K26934; EC 7.6.2.1]
* ATP11B (118895021): probable phospholipid-transporting ATPase IF isoform X1 [K26934; EC 7.6.2.1]
* CDC50B (118891203): cell cycle control protein 50 [K26935]
* 118894764: cell cycle control protein 50 [K26935]
* CDC50A (118905231): cell cycle control protein 50 [K26935]
* TIMD4 (118892855): T-cell immunoglobulin and mucin domain-containing protein 4 [K26936]

The pathway described above: Efferocytosis - Balaenoptera musculus (blue whale)
KEGG pathway bmus04148
Class: Cellular Processes > Transport and catabolism
